Organism: Rattus norvegicus (translated from human by orthology)
Evidence: text mining, prediction, high-throughput screens or automatic expansion of pathway diagrams; not curated as such by hand

Text-mined or predicted regulation:
1. Transcription factors without a cited paper, each regulates transcription of [this gene product]: A0A8I5ZMQ8, E2f4, Ets1, Hnf4a [PAZAR, DoRothEA confidence D]; Mitf [JASPAR, PAZAR, DoRothEA confidence C]

Target: D2hgdh
Identifier: P84850
Protein name: D-2-hydroxyglutarate dehydrogenase, mitochondrial